# crcp
Organism: Xenopus tropicalis

Ligands in cell-cell communication lists:
- calca: listed by ConnectomeDB2025; inferred from the human pair; PMID 22315449